Cytokine-cytokine receptor interaction - Lepisosteus oculatus (spotted gar)
KEGG pathway loc04060
Organism: Lepisosteus oculatus (spotted gar) (Eukaryotes > Animals > Fishes > other Actinopterygii)
The steps and any description are KEGG's general ones. This genome's genes are matched to them by orthology.
Class: Environmental Information Processing > Signaling molecules and interaction

Cytokines are soluble extracellular proteins or glycoproteins that are crucial intercellular regulators and mobilizers of cells engaged in innate as well as adaptive inflammatory host defenses, cell growth, differentiation, cell death, angiogenesis, and development and repair processes aimed at the restoration of homeostasis. Cytokines are released by various cells in the body, usually in response to an activating stimulus, and they induce responses through binding to specific receptors on the cell surface of target cells. Cytokines can be grouped by structure into different families and their receptors can likewise be grouped.

## Interactions and regulation (reference wiring, genes placed by orthology)
- il6 activates il6st/107079649 [IL6ST].
- ifnphi1 group (ifnphi1, 102693774 [IFNA], 107076357 [IFNA], 107079271 [IFNA]) activates 102693969 [IFNAR2].
- 102691365 [CCL25] activates 102693230 [CCR9] and ackr4a/107078304 [ACKR4].
- 107077068 [CCL19] activates ackr4a/107078304 [ACKR4] and ccr7/ccr10.
- 102684715 [IL8] group (102684715 [IL8], 107077132 [IL8], 107077137 [IL8], 107077138 [IL8]) activates cxcr1/cxcr2.
- il12a/il12ba/il12b2 activates the complex of il12rb2/il23r + il12rb1.
- 107077008 [IL23A] activates il12rb1.
- ifng1 activates the complex of 107079424 [IFNGR2] + ifngr1l.
- 102691380 [LTA] activates tnfrsf1b/107075592 [TNFRSF1B], 107075740 [TNFRSF3] and 102689437 [TNFRSF14]/102689641 [TNFRSF14]/107075582 [TNFRSF14].
- 102684262 [TNFSF14]/102684456 [TNFSF14]/102684846 [TNFSF14] activates 107075740 [TNFRSF3], 102689437 [TNFRSF14]/102689641 [TNFRSF14]/107075582 [TNFRSF14] and tnfrsf11b/tnfrsf6b.
- faslg activates tnfrsf11b/tnfrsf6b and fas.
- tgfb1b is linked to the complex of tgfbr1b + tgfbr2b/tgfbr2l (relation type not given).
- tgfb5/tgfb2 is linked to the complex of tgfbr1b + tgfbr2b/tgfbr2l (relation type not given).
- tgfb3 is linked to the complex of tgfbr1b + tgfbr2b/tgfbr2l and tgfbr2b/tgfbr2l (relation type not given).
- gdf15/102691462 [GDF15] is linked to tgfbr2b/tgfbr2l (relation type not given).
- bmp2a group (bmp2a, bmp16, admp, 102689112 [BMP2]) activates the complex of bmpr1aa + acvr2aa, the complex of bmpr1aa + acvr2ba, the complex of bmpr1aa + bmpr2b, the complex of acvr2aa + bmpr1ba, the complex of bmpr1ba + acvr2ba and the complex of bmpr2b + bmpr1ba.
- bmp4 activates the complex of bmpr1aa + acvr2aa, the complex of bmpr1aa + acvr2ba, the complex of bmpr1aa + bmpr2b, the complex of acvr2aa + bmpr1ba, the complex of bmpr1ba + acvr2ba and the complex of bmpr2b + bmpr1ba.
- gdf5 activates the complex of bmpr1aa + acvr2aa, the complex of bmpr1aa + acvr2ba, the complex of bmpr1aa + bmpr2b, the complex of acvr2aa + bmpr1ba, the complex of bmpr1ba + acvr2ba and the complex of bmpr2b + bmpr1ba.
- gdf6a activates the complex of bmpr1aa + acvr2aa, the complex of bmpr1aa + acvr2ba, the complex of bmpr1aa + bmpr2b, the complex of acvr2aa + bmpr1ba, the complex of bmpr1ba + acvr2ba and the complex of bmpr2b + bmpr1ba.
- ccl44 activates ccr12a group (ccr12a, cxcr3.1, 102688917 [CCR4], 102692089 [CCR4], 102692492 [CCR4], 102692695 [CCR4]).
- 107077645 [CXCL11] activates cxcr3.2.
- il15 activates the complex of il2rgb/107077891 [IL2RG] + il2rb.
- ebi3/102683276 [IL27]/102683479 [IL27] activates il6st/107079649 [IL6ST].
- tnfsf15 activates tnfrsf11b/tnfrsf6b and 102683355 [TNFRSF25].
- tnfsf10/tnfsf18 activates 102683981 [TNFRSF10A_B].
- gdf2/bmp10 is linked to acvr2aa and bmpr2b (relation type not given).
- inha is linked to acvr2aa and acvr2ba (relation type not given).
- bmp3 is linked to acvr2ba (relation type not given).
- gdf7 activates the complex of bmpr1aa + acvr2aa, the complex of bmpr1aa + acvr2ba, the complex of bmpr1aa + bmpr2b, the complex of acvr2aa + bmpr1ba, the complex of bmpr1ba + acvr2ba and the complex of bmpr2b + bmpr1ba.
- bmp15 activates the complex of bmpr2b + bmpr1ba.
- 102684371 [CXCL13] activates cxcr3.2 and cxcr5.
- cxcl12a activates cxcr4 and ackr3b.
- clcf1 activates the complex of cntfr + lifra/osmr + il6st/107079649 [IL6ST].
- cntf activates the complex of cntfr + lifra/osmr + il6st/107079649 [IL6ST].
- eda activates edar.
- eda activates eda2r/107077892 [EDA2R].
- ngfb activates ngfr/nradd.
- gdf10a is linked to the complex of acvr1ba + acvr2aa (relation type not given).
- gdf11 is linked to the complex of tgfbr1b + acvr2aa, the complex of tgfbr1b + acvr2ba, the complex of acvr1ba + acvr2aa and the complex of acvr1ba + acvr2ba (relation type not given).
- il17a/f3 activates the complex of il17ra1a + il17rc.
- tnfsf12 activates si:rp71-1c10.7.
- inhbab is linked to the complex of acvr1ba + acvr2aa and the complex of acvr1ba + acvr2ba (relation type not given).
- inhbb/102685239 [INHBB] is linked to the complex of acvr1ba + acvr2aa, the complex of acvr1ba + acvr2ba, the complex of acvr1c + acvr2aa and the complex of acvr1c + acvr2ba (relation type not given).
- gdf3 is linked to the complex of acvr1ba + acvr2aa, the complex of acvr1ba + acvr2ba, the complex of acvr1c + acvr2aa and the complex of acvr1c + acvr2ba (relation type not given).
- ndr2 group (ndr2, 102688552 [NODAL], 102688755 [NODAL], 102688952 [NODAL]) is linked to the complex of acvr1ba + acvr2aa, the complex of acvr1ba + acvr2ba, the complex of acvr1c + acvr2aa and the complex of acvr1c + acvr2ba (relation type not given).
- mstnb activates the complex of tgfbr1b + acvr2ba and the complex of acvr1ba + acvr2ba.
- bmp5 activates the complex of acvr2aa + acvr1l/acvr1, the complex of acvr1l/acvr1 + acvr2ba, the complex of bmpr2b + acvr1l/acvr1, the complex of bmpr1aa + acvr2aa, the complex of bmpr1aa + acvr2ba, the complex of bmpr1aa + bmpr2b, the complex of bmpr1ba + acvr2aa, the complex of bmpr1ba + acvr2ba and the complex of bmpr2b + bmpr1ba.
- bmp6 activates the complex of acvr2aa + acvr1l/acvr1, the complex of acvr1l/acvr1 + acvr2ba, the complex of bmpr2b + acvr1l/acvr1, the complex of bmpr1aa + acvr2aa, the complex of bmpr1aa + acvr2ba, the complex of bmpr1aa + bmpr2b, the complex of bmpr1ba + acvr2aa, the complex of bmpr1ba + acvr2ba and the complex of bmpr2b + bmpr1ba.
- bmp7b activates the complex of acvr2aa + acvr1l/acvr1, the complex of acvr1l/acvr1 + acvr2ba, the complex of bmpr2b + acvr1l/acvr1, the complex of bmpr1aa + acvr2aa, the complex of bmpr1aa + acvr2ba, the complex of bmpr1aa + bmpr2b, the complex of bmpr1ba + acvr2aa, the complex of bmpr1ba + acvr2ba and the complex of bmpr2b + bmpr1ba.
- bmp8a activates the complex of acvr2aa + acvr1l/acvr1, the complex of acvr1l/acvr1 + acvr2ba, the complex of bmpr2b + acvr1l/acvr1, the complex of bmpr1aa + acvr2aa, the complex of bmpr1aa + acvr2ba, the complex of bmpr1aa + bmpr2b, the complex of bmpr1ba + acvr2aa, the complex of bmpr1ba + acvr2ba and the complex of bmpr2b + bmpr1ba.
- il10 activates the complex of 102693576 [IL10RB]/102693776 [IL10RB]/107079425 [IL10RB] + 107075710 [IL10RA].
- il17c activates 107077441 [IL17RE].
- cd40lg activates cd40/107076369 [TNFRSF5].
- gdf9 is linked to the complex of acvr1ba + bmpr2b (relation type not given).
- ccl20l group (ccl20l, 107079119 [CCL20], 107079120 [CCL20], 107079136 [CCL20]) activates ccr6.
- epoa activates epor.
- gh1/102687524 [GH] activates ghra.
- prl2 activates prlra.
- il20 activates the complex of ifnlr1/102684777 [IL20RA] + il20rb and il20rb.
- il16 activates 102685166 [CD4].
- tnfsf13 activates tnfrsf17 and tnfrsf13b.
- tnfsf13c/tnfsf13b activates tnfrsf17 and tnfrsf13b.
- amh is linked to acvr1l/acvr1 and bmpr1aa (relation type not given).
- lepa activates lepr.
- csf1a activates csf1ra.

## Genes
- lifra (102682152): leukemia inhibitory factor receptor [K05058]
- eda (102682171): ectodysplasin-A isoform X1 [K05480]
- cxcr3.2 (102682204): C-X-C chemokine receptor type 3 [K04188]
- tnfsf13c (102682373): tumor necrosis factor ligand superfamily member 13B-like [K05476]
- tnfsf13b (102682400): tumor necrosis factor ligand superfamily member 13B [K05476]
- tgfbr2b (102682723): TGF-beta receptor type-2 isoform X1 [K04388; EC 2.7.11.30]
- bmp2a (102682751): bone morphogenetic protein 2 isoform X1 [K21283]
- tgfb5 (102682814): transforming growth factor beta-2-like [K13376]
- faslg (102682852): tumor necrosis factor ligand superfamily member 6 [K04389]
- gdf3 (102682956): growth/differentiation factor 3 [K22672]
- prlra (102683026): prolactin receptor isoform X1 [K05081]
- relt (102683167): tumor necrosis factor receptor superfamily member 19L isoform X1 [K05156]
- 102683276: cardiotrophin-2-like [K22629]
- 102683355: tumor necrosis factor receptor superfamily member 25 [K05160]
- ngfr (102683404): tumor necrosis factor receptor superfamily member 16 [K02583]
- acvr1ba (102683440): activin receptor type-1B [K13567; EC 2.7.11.30]
- 102683479: cardiotrophin-2-like [K22629]
- tgfb2 (102683493): transforming growth factor beta-2 [K13376]
- acvr2ba (102683870): activin receptor type-2B [K13596; EC 2.7.11.30]
- 102683981: tumor necrosis factor receptor superfamily member 10A/B [K04722]
- bmp4 (102684136): bone morphogenetic protein 4 [K04662]
- cxcr4 (102684223): C-X-C chemokine receptor type 4 [K04189]
- 102684262: tumor necrosis factor ligand superfamily member 14-like [K05477]
- 102684371: C-X-C motif chemokine 13-like [K10032]
- 102684456: tumor necrosis factor ligand superfamily member 14-like [K05477]
- il17d (102684564): interleukin-17D [K05492]
- 102684715: interleukin-8-like [K10030]
- 102684777: interleukin 20 receptor alpha [K05136]
- 102684846: tumor necrosis factor ligand superfamily member 14-like [K05477]
- il17a/f3 (102684901): interleukin-17A-like isoform X1 [K05489]
- acvr2aa (102685062): activin receptor type-2A isoform X2 [K04670; EC 2.7.11.30]
- 102685166: T-cell surface glycoprotein CD4 [K06454]
- 102685239: inhibin beta B chain-like [K22687]
- gdf11 (102685649): growth/differentiation factor 11 [K22679]
- ccr12a (102685666): C-C chemokine receptor type 4 [K04179]
- ccr7 (102686164): C-C chemokine receptor type 7 isoform X1 [K04182]
- cxcl14 (102686269): C-X-C motif chemokine 14 [K10033]
- prl2 (102686273): prolactin-like [K05439]
- il2rgb (102686346): interleukin 2 receptor gamma [K05070]
- gdf7 (102686658): growth/differentiation factor 7 [K20013]
- bmpr1ba (102686806): bone morphogenetic protein receptor type-1B isoform X1 [K13578; EC 2.7.11.30]
- tnfrsf11b (102686972): tumor necrosis factor receptor superfamily member 6B [K05143]
- tnfrsf11b (102687172): tumor necrosis factor receptor superfamily member 11B [K05148]
- acvr1l (102687451): activin receptor type-1-like isoform X3 [K04675; EC 2.7.11.30]
- tnfrsf6b (102687457): tumor necrosis factor receptor superfamily member 6B [K05143]
- bmp5 (102687508): bone morphogenetic protein 5 [K04663]
- 102687524: somatolactin-like [K05438]
- rell1 (102687545): RELT-like protein 1 [K26541]
- gdf6a (102687575): growth/differentiation factor 6 [K20012]
- epoa (102687741): erythropoietin isoform X1 [K05437]
- tnfsf15 (102687795): tumor necrosis factor ligand superfamily member 15 [K05478]
- gdf2 (102687890): growth/differentiation factor 2 [K22670]
- bmp3 (102688021): bone morphogenetic protein 3 [K05496]
- inhbb (102688054): inhibin beta B chain [K22687]
- gdf10a (102688095): growth/differentiation factor 10 isoform X1 [K22674]
- il2rb (102688112): interleukin-2 receptor subunit beta isoform X1 [K05069]
- bmp10 (102688423): bone morphogenetic protein 10 [K22670]
- tnfrsf19 (102688432): tumor necrosis factor receptor superfamily member 19 [K05155]
- bmpr2b (102688466): bone morphogenetic protein receptor type-2 isoform X3 [K04671; EC 2.7.11.30]
- 102688552: nodal homolog 2-A-like [K04666]
- ackr3b (102688604): atypical chemokine receptor 3 [K04304]
- 102688755: nodal homolog 2-A-like [K04666]
- bmp16 (102688763): bone morphogenetic protein 2-like [K21283]
- tgfbr1b (102688795): TGF-beta receptor type-1 [K04674; EC 2.7.11.30]
- ackr4a (102688796): atypical chemokine receptor 4 [K04186]
- 102688917: C-C chemokine receptor type 4 [K04179]
- 102688952: nodal homolog 2-A-like [K04666]
- 102689112: bone morphogenetic protein 2-B-like isoform X1 [K21283]
- 102689122: XC chemokine receptor 1 [K04193]
- edar (102689133): tumor necrosis factor receptor superfamily member EDAR [K05162]
- 102689437: tumor necrosis factor receptor superfamily member 14 [K05152]
- 102689641: tumor necrosis factor receptor superfamily member 14 [K05152]
- il17ra1a (102689804): interleukin-17 receptor A [K05164]
- il17rc (102690193): interleukin-17 receptor C isoform X1 [K05166]
- bmp6 (102690416): bone morphogenetic protein 6 [K16620]
- csf1a (102690527): uncharacterized protein LOC102690527 isoform X1 [K05453]
- cntf (102690613): ciliary neurotrophic factor [K05420]
- admp (102690765): bone morphogenetic protein 2-like [K21283]
- bmpr1aa (102690935): bone morphogenetic protein receptor type-1A [K04673; EC 2.7.11.30]
- il21r (102691298): interleukin-21 receptor [K05075]
- amh (102691307): muellerian-inhibiting factor [K04665]
- 102691365: C-C motif chemokine 25-like [K13072]
- 102691380: lymphotoxin-alpha-like [K05468]
- ifng1 (102691411): interferon gamma-like [K04687]
- mpl (102691421): thrombopoietin receptor [K05082]
- acvr1c (102691429): activin receptor type-1C isoform X1 [K13568; EC 2.7.11.30]
- 102691462: inhibin beta C chain-like [K05504]
- il11ra (102691463): interleukin 11 receptor alpha [K05056]
- cntfr (102691663): ciliary neurotrophic factor receptor [K05059]
- tgfb3 (102691880): transforming growth factor beta-3 [K13377]
- 102692089: C-C chemokine receptor type 4 [K04179]
- tgfbr2l (102692092): TGF-beta receptor type-2-like isoform X1 [K04388; EC 2.7.11.30]
- nradd (102692225): tumor necrosis factor receptor superfamily member 16 [K02583]
- ccr6 (102692258): C-C chemokine receptor type 6 [K04181]
- cxcr1 (102692294): C-X-C chemokine receptor type 2 [K05050]
- 102692492: C-C chemokine receptor type 4 [K04179]
- cxcr2 (102692498): C-X-C chemokine receptor type 2 [K05050]
- epor (102692607): erythropoietin receptor [K05079]
- 102692695: C-C chemokine receptor type 4 [K04179]
- ngfb (102692738): beta-nerve growth factor [K02582]
- il10 (102692739): interleukin-10 [K05443]
- clcf1 (102692828): cardiotrophin-like cytokine factor 1 [K05421]
- ghra (102692870): growth hormone receptor isoform X1 [K05080]
- il20 (102692937): interleukin-20 isoform X1 [K22667]
- bmp15 (102692951): bone morphogenetic protein 15 [K05498]
- inhbab (102693027): inhibin beta A chain [K04667]
- tnfsf12 (102693200): tumor necrosis factor ligand superfamily member 12 [K05474]
- 102693230: C-C chemokine receptor type 9 [K04184]
- cxcl12a (102693349): stromal cell-derived factor 1 isoform X1 [K10031]
- ccr10 (102693519): C-C chemokine receptor type 10 isoform X3 [K04182]
- 102693576: interleukin 10 receptor beta [K05135]
- gdf9 (102693617): growth/differentiation factor 9 [K22673]
- 102693774: interferon a3-like [K05414]
- 102693776: interleukin 10 receptor beta [K05135]
- 102693969: interferon receptor 2 [K05131]
- gh1 (102694171): somatotropin [K05438]
- ebi3 (102694321): interleukin-27 subunit beta [K24476]
- csf3r (102694353): granulocyte colony-stimulating factor receptor [K05061]
- il17c (102694711): interleukin-17C [K05491]
- ndr2 (102694740): nodal homolog [K04666]
- tnfsf13 (102694985): tumor necrosis factor ligand superfamily member 13-like [K05475]
- lepr (102695018): leptin receptor [K05062]
- il18rap (102695113): interleukin-18 receptor accessory protein isoform X1 [K05174]
- il1rap (102695221): interleukin-1 receptor accessory protein isoform X1 [K04723]
- 102695309: interleukin 18 receptor 1 [K05173]
- il6st (102695320): interleukin-6 receptor subunit beta [K05060]
- il16 (102695324): pro-interleukin-16 [K22628]
- tnfsf10 (102695414): tumor necrosis factor ligand superfamily member 10 [K04721]
- il13ra2 (102695590): interleukin-13 receptor subunit alpha-2 [K05077]
- mstnb (102695605): growth/differentiation factor 8 isoform X1 [K05497]
- cxcr5 (102695624): C-X-C chemokine receptor type 5 [K04190]
- il12rb2 (102696196): interleukin-12 receptor subunit beta-2 [K05064]
- tnfrsf11a (102696720): tumor necrosis factor receptor superfamily member 11A [K05147]
- csf1ra (102696844): macrophage colony-stimulating factor 1 receptor [K05090; EC 2.7.10.1]
- gdf15 (102697185): inhibin beta B chain-like [K05504]
- il12ba (102697617): interleukin-12 subunit beta [K05425]
- gdf5 (102697648): growth/differentiation factor 5 [K04664]
- cd40 (102697660): tumor necrosis factor receptor superfamily member 5 [K03160]
- cd40lg (102698143): CD40 ligand [K03161]
- lepa (102698487): leptin-like [K05424]
- inha (102698499): inhibin alpha chain [K05500]
- bmp7b (102698573): bone morphogenetic protein 7 [K16621]
- acvr1 (102698641): activin receptor type-1 [K04675; EC 2.7.11.30]
- il1r2 (102698656): interleukin-1 receptor type 2 [K04387]
- tnfrsf21 (102698805): tumor necrosis factor receptor superfamily member 21 [K05157]
- 102698856: interleukin 1 receptor type I [K04386]
- tgfb1b (102698936): transforming growth factor beta-1 [K13375]
- 102699051: interleukin 1 receptor type I [K04386]
- cxcr3.1 (102699113): C-C chemokine receptor type 4 [K04179]
- bmp8a (102699141): bone morphogenetic protein 8A [K16622]
- il12b2 (102699198): interleukin-12 subunit beta-like [K05425]
- 107075521: tumor necrosis factor receptor superfamily member 4 [K05142]
- tnfrsf9b (107075569): tumor necrosis factor receptor superfamily member 9 [K05146]
- 107075582: tumor necrosis factor receptor superfamily member 14 [K05152]
- tnfrsf1b (107075583): tumor necrosis factor receptor superfamily member 1B [K05141]
- 107075592: tumor necrosis factor receptor superfamily member 1B [K05141]
- 107075665: interleukin 31 receptor subunit alpha [K22630]
- 107075710: interleukin 10 receptor alpha [K05134]
- 107075740: lymphotoxin beta receptor TNFR superfamily member 3 [K03159]
- 107075821: interleukin 31 receptor subunit alpha [K22630]
- 107075913: interleukin 18 receptor 1 [K05173]
- 107076357: uncharacterized protein LOC107076357 isoform X1 [K05414]
- 107076369: tumor necrosis factor receptor superfamily member 5 [K03160]
- osmr (107076525): leukemia inhibitory factor receptor [K05058]
- il7r (107076551): interleukin-7 receptor subunit alpha [K05072]
- 107077008: uncharacterized protein LOC107077008 [K05426]
- 107077068: C-C motif chemokine 19-like [K05512]
- il15 (107077081): interleukin-15-like isoform X1 [K05433]
- 107077132: interleukin-8-like [K10030]
- 107077137: interleukin-8-like [K10030]
- 107077138: interleukin-8-like isoform X1 [K10030]
- si:rp71-1c10.7 (107077281): tumor necrosis factor receptor superfamily member 12A isoform X1 [K05149]
- fas (107077336): tumor necrosis factor receptor superfamily member 6 isoform X1 [K04390]
- il17rb (107077437): interleukin-17 receptor B [K05165]
- 107077441: interleukin 17 receptor E [K05168]
- ifnlr1 (107077550): interleukin 20 receptor alpha [K05136]
- tnfsf18 (107077552): tumor necrosis factor ligand superfamily member 10-like [K04721]
- 107077645: C-X-C motif chemokine 2-like [K12672]
- rell2 (107077703): RELT-like protein 2 [K26541]
- eda2r (107077857): tumor necrosis factor receptor superfamily member 27 [K05163]
- il13ra1 (107077872): interleukin 13 receptor alpha-1 [K05076]
- 107077891: interleukin 2 receptor gamma [K05070]
- 107077892: tumor necrosis factor receptor superfamily member 27 [K05163]
- 107078291: C-C chemokine receptor type 3 [K04178]
- 107078304: atypical chemokine receptor 4 [K04186]
- il23r (107078386): interleukin-23 receptor isoform X1 [K05064]
- il6 (107078662): interleukin-6 [K05405]
- tnfrsf13b (107078934): tumor necrosis factor receptor superfamily member 13B [K05150]
- il4r.1 (107078986): interleukin 4 receptor [K05071]
- 107078987: interleukin 21 receptor [K05075]
- tnfrsf17 (107079022): tumor necrosis factor receptor superfamily member 17 isoform X1 [K05153]
- il12a (107079109): interleukin-12 subunit alpha [K05406]
- 107079119: C-C motif chemokine 20-like [K14625]
- 107079120: C-C motif chemokine 20-like [K14625]
- ccl20l (107079123): C-C motif chemokine 20-like [K14625]
- 107079136: C-C motif chemokine 20-like [K14625]
- il20rb (107079194): interleukin 20 receptor beta [K05137]
- 107079271: interferon omega-2-like [K05414]
- ifnphi1 (107079272): interferon a3-like [K05414]
- ifngr1l (107079327): interferon gamma receptor 1 [K05132]
- 107079411: thymic stromal-derived lymphopoietin receptor [K05078]
- 107079424: interferon gamma receptor 2 [K05133]
- 107079425: interleukin 10 receptor beta [K05135]
- 107079496: interleukin 1 receptor-like 1 [K05171]
- il12rb1 (107079633): interleukin-12 receptor subunit beta-1 [K05063]
- 107079649: interleukin 6 signal transducer [K05060]
- ccl44 (107079691): C-C motif chemokine 20-like [K21083]
